Cellular respiration > oxidative phosphorylation > cytochrome c oxidase complex > accessory assembly components > component COX19
Populus trichocarpa, MapMan bin assignment (PLAZA 5.0)

Identifier: 2.4.5.2.7
Parent bin: Cellular respiration > oxidative phosphorylation > cytochrome c oxidase complex > accessory assembly components

Genes assigned to this bin (1):
- LOC7475088 (uncharacterized LOC7475088)
